A KEGG organism pathway
Organism: Pragia fontium (Prokaryotes > Bacteria > Enterobacteria > Pragia)
Derived from the reference map by orthology, which does not show that the pathway is active here.

## Reactions
  D-Fructose => D-Fructose 6-phosphate. ATP + D-Fructose <=> ADP + D-Fructose 6-phosphate (R00760, EC 2.7.1.4). Catalysed by fructokinase: QQ39_05475.
  D-Fructose 6-phosphate => D-Fructose 1,6-bisphosphate. ATP + D-Fructose 6-phosphate <=> ADP + D-Fructose 1,6-bisphosphate (R00756, EC 2.7.1.11). Catalysed by 6-phosphofructokinase 1: QQ39_16945.
  D-Fructose 1,6-bisphosphate => D-Fructose 6-phosphate. D-Fructose 1,6-bisphosphate + H2O <=> D-Fructose 6-phosphate + Orthophosphate (R00762, EC 3.1.3.11). Catalysed by fructose-1,6-bisphosphatase II: QQ39_16820; fructose-1,6-bisphosphatase I: QQ39_02290.
  D-Fructose 1,6-bisphosphate <=> D-Glyceraldehyde 3-phosphate. D-Fructose 1,6-bisphosphate <=> Glycerone phosphate + D-Glyceraldehyde 3-phosphate (R01068, EC 4.1.2.13). Catalysed by fructose-bisphosphate aldolase, class II: QQ39_03140.
  D-Glyceraldehyde 3-phosphate <=> Glycerone phosphate (R01015, EC 5.3.1.1). Catalysed by triosephosphate isomerase (TIM): QQ39_16940.
  D-Fructose 1-phosphate <=> Glycerone phosphate + D-Glyceraldehyde (R02568, EC 4.1.2.13). Catalysed by fructose-bisphosphate aldolase, class II: QQ39_03140.
  D-Fructose 1-phosphate => D-Fructose 1,6-bisphosphate. ATP + D-Fructose 1-phosphate <=> ADP + D-Fructose 1,6-bisphosphate (R13203, EC 2.7.1.56). Catalysed by 1-phosphofructokinase: fruK (QQ39_11805).
  D-Allose 6-phosphate <=> D-Allulose 6-phosphate (R09030, EC 5.3.1.6). Catalysed by ribose 5-phosphate isomerase B: QQ39_15015.
  D-Mannitol 1-phosphate <=> Mannitol. D-Mannitol 1-phosphate + H2O <=> Mannitol + Orthophosphate (R02167, EC 3.1.3.22). Catalysed by mannitol-1-/sugar-/sorbitol-6-phosphatase: QQ39_12165.

The pathway described above: Fructose and mannose metabolism - Pragia fontium
KEGG pathway pfq00051
Class: Metabolism > Carbohydrate metabolism
